# sarcosinemia pathway

Organism: Chlorocebus sabaeus
Source: Rat Genome Database Pathway Ontology annotations
Evidence codes: ISO sequence orthology

A rare autosomal recessive metabolic disorder due to mutations in sarcosine dehydrogenase resulting in alterations of sarcosine metabolism.

Genes annotated directly: ISO from SMPDB (26):
GARS1 DLD MAOA SARDH GCAT ALDH2 GLDC SRR PSPH SDS CBS SHMT2 DMGDH SHMT1 CTH AMT GATM GLYCTK AGXT BHMT GAMT SARS1 PHGDH ALAS1 GNMT
PSAT1

Identifier: PW:0001670
Synonyms: hypersarcosinemia pathway; sarcosine dehydrogenase complex deficiency pathway; sarcosinemia disease pathway; SARCOS pathway; SARD deficiency pathway; SARDH deficiency pathway
Parent terms: is a inborn error of amino acid metabolism pathway; is a mitochondrial disease pathway
